(S)-allantoin degradation in Paenibacillus donghaensis

Class: Nitrogen metabolism. Proteins placed by automatic annotation (unreviewed entries).

Sub-pathway: allantoate from (S)-allantoin
Step 1 of 1: allantoinase (EC 3.5.2.5). Genes: allB (B9T62_02025, A0A2Z2K5B9)
  (S)-allantoin + H2O = allantoate + H(+) [RHEA:17029]
